L-tryptophan biosynthesis in Coprobacillus cateniformis

Class: Amino-acid biosynthesis. Proteins placed by automatic annotation (unreviewed entries).

Sub-pathway: L-tryptophan from chorismate
Step 1 of 5: anthranilate synthase (EC 4.1.3.27). Genes: trpE (HMPREF9488_02049, E7GBA8)
  chorismate + L-glutamine = anthranilate + pyruvate + L-glutamate + H(+) [RHEA:21732]
Step 2 of 5: anthranilate phosphoribosyltransferase (EC 2.4.2.18). Genes: trpD (HMPREF9488_02051, E7GBB0)
  N-(5-phospho-beta-D-ribosyl)anthranilate + diphosphate = 5-phospho-alpha-D-ribose 1-diphosphate + anthranilate [RHEA:11768]
Step 3 of 5: phosphoribosylanthranilate isomerase (EC 5.3.1.24). Genes: trpF (HMPREF9488_02053, E7GBB2)
  N-(5-phospho-beta-D-ribosyl)anthranilate = 1-(2-carboxyphenylamino)-1-deoxy-D-ribulose 5-phosphate [RHEA:21540]
Step 4 of 5: indole-3-glycerol-phosphate synthase (EC 4.1.1.48). Genes: trpC (HMPREF9488_02052, E7GBB1)
  1-(2-carboxyphenylamino)-1-deoxy-D-ribulose 5-phosphate + H(+) = (1S,2R)-1-C-(indol-3-yl)glycerol 3-phosphate + CO2 + H2O [RHEA:23476]
Step 5 of 5: tryptophan synthase (EC 4.2.1.20). Genes: trpB (HMPREF9488_02054, E7GBB3), trpA (HMPREF9488_02055, E7GBB4)
  (1S,2R)-1-C-(indol-3-yl)glycerol 3-phosphate + L-serine = D-glyceraldehyde 3-phosphate + L-tryptophan + H2O [RHEA:10532]
